Photosystem I in Kinneretia DAIF2

Genome GCF_015624425.1 (Betaproteobacteria); 1 of 17 orthologous groups present.

- Ycf37, Photosystem I assembly protein Ycf37, contains TPR repeats (COG5714): G8A07_RS04310 (WP_195795867.1, 504 aa)
Not found in this genome: PsaA (COG5701), PsaB (COG5702), PsaC (COG5703), PsaD (COG5704), PsaE (COG5705), PsaF (COG5706), PsaI (COG5707), PsaJ (COG5708), PsaK (COG5709), PsaL (COG5710), PsaM (COG5711), Ycf4 (COG5712), Ycf3 (COG5713), Ycf33 (COG5715), LHCA5 (COG5743), PsaX (COG5745)
